pyridoxal 5'-phosphate salvage II (plants)

Organism: Theobroma cacao
Source: CocoaCyc enzyme list, placed on PMN pathways by enzyme name (computationally predicted pathway/genome database)

Identifier: PWY-7204
Synonyms: vitamin B6 salvage (plants)
Pathway class: Vitamin B6 Biosynthesis
Evidence in the reference record: computational

Summary (from the reference record of this pathway):
Vitamin B6 is a group term for pyridoxal (PL), pyridoxine (PN), pyridoxamine (PM) and their 5'-phosphorylated derivatives pyridoxal 5'-phosphate (PLP), pyridoxine 5'-phosphate (PNP) and pyridoxamine 5'-phosphate (PMP) which are also referred to as vitamers. Plants, fungi and bacteria possess the biosynthetic capability to produce vitamin B6 via a de novo PLP biosynthesis [PMID 17822383] however auxotrophic organisms such as mammalians require the external uptake of the non-phosphorylated vitamers which are then being converted to PLP in the intracellular vitamin B6 salvage pathway [PMID 15483325]. Pyridoxal 5'-phosphate is considered the active form of vitamin B6 and is involved as essential cofactor in amino acid biosynthetic pathways [PMID 7840669] [PMID 11402193] [PMID 11344332] and a diversity of other enzymatic reactions [PMID 17512961] [PMID 19145213]. In plants, PLP is known as cofactor of various key enzymes which play a role in ethylene biosynthesis [PMID 10557240], chlorophyll and tetrapyrrole synthesis [PMID 12767809], de novo sphingolipid biosynthesis [PMID 11171191] and carbohydrate metabolism [PMID 6778873]. Moreover, vitamers have been shown to have antioxidant properties impeding the formation of reactive oxygen species (ROS) and are considered to be involved in stress response pathways [PMID 10687384] [PMID 17227548] [PMID 19903353] [PMID 19145213]. The vitamin B6 salvage pathway for plants is very similar to the bacterial variant (see pyridoxal 5'-phosphate salvage I). Three enzymes from plants catalyzing main reactions in the salvage pathway have been characterized so far. The non-phophorylated vitamers PL, PN, and PM are phosphorylated to PLP, PNP, and PMP through pyridoxal kinase(s). So far the phosphorylation of pyridoxal to pyridoxal 5'-phosphate has been demonstrated in wheat and Arabidopsis. Although not tested as substrates in these experiments it is expected that the pyridoxal kinase works likewise with pyridoxine and pyridoxamine [PMID 12244454] [PMID 15499907]. The reverse reactions catalyzed by phosphatases have been suggested based on homologues of microbial and animal genes that exist in plant genomes but no enzymes have been reported yet. The formed phosphorylated vitamers, i.e. pyridoxine 5'-phosphate and pyridoxamine 5'-phosphate are converted to pyridoxal 5'-phosphate by the catalytic action of pyridoxine/pyrimidine 5'-phosphate oxidases [PMID 17224143] [PMID 7138019]. In addition, a pyridoxal reductase from Arabidopsis has been purified that catalyzes the NADPH-dependent reduction of pyridoxal to pyridoxine [PMID 21533842]. Hence, it appears that plants, with the vitamin B6 salvage pathway, maintain pools of the various vitamers and possess the ability to generate and recycle non-phosphorylated and phosphorylated forms which upon demand generate the active vitamin B6 pyridoxal 5'-phosphate.

Steps:
1. pyridoxine 5'-phosphate + H2O => pyridoxine + phosphate (EC 3.1.3.74; RXN-14181; location: periplasm (sensu Gram-negative Bacteria))
   no enzyme is linked to this step in the database
   follows step 2
2. ATP + pyridoxine => H+ + ADP + pyridoxine 5'-phosphate (EC 2.7.1.35; PNKIN-RXN)
   no enzyme is linked to this step in the database
   follows step 3, 4
3. dioxygen + pyridoxine 5'-phosphate => hydrogen peroxide + pyridoxal 5'-phosphate (EC 1.4.3.5; PNPOXI-RXN)
   enzyme: pyridoxine 5'-phosphate oxidase, encoded by Thecc.01G339500, Thecc.08G066400
   follows step 4, 5
4. H+ + NADPH + pyridoxal <=> NADP+ + pyridoxine (EC 1.1.1.65; PYRIDOXINE-4-DEHYDROGENASE-RXN)
   enzyme: pyridoxine 4-dehydrogenase, encoded by Thecc.01G165800, Thecc.09G287600, Thecc.03G205900, Thecc.03G232500
   follows step 5
5. pyridoxal + ATP => pyridoxal 5'-phosphate + H+ + ADP (EC 2.7.1.35; PYRIDOXKIN-RXN)
   enzyme: pyridoxal kinase, encoded by Thecc.04G122100
   follows step 9, 3
6. pyridoxamine 5'-phosphate + H2O => pyridoxamine + phosphate (EC 3.1.3.74; RXN-14046)
   no enzyme is linked to this step in the database
   follows step 8, 7
7. ATP + pyridoxamine => H+ + ADP + pyridoxamine 5'-phosphate (EC 2.7.1.35; PYRAMKIN-RXN)
   no enzyme is linked to this step in the database
   follows step 8
8. dioxygen + H2O + pyridoxamine 5'-phosphate => ammonium + hydrogen peroxide + pyridoxal 5'-phosphate (EC 1.4.3.5; PMPOXI-RXN)
   enzyme: pyridoxamine 5'-phosphate oxidase, encoded by Thecc.01G339500, Thecc.08G066400
   follows step 6
9. pyridoxal 5'-phosphate + H2O => pyridoxal + phosphate (EC 3.1.3.74; 3.1.3.74-RXN; location: periplasm (sensu Gram-negative Bacteria), cytosol)
   enzyme: pyridoxal phosphatase, encoded by Thecc.01G327400, Thecc.09G318700, Thecc.04G229200, Thecc.05G037400, Thecc.04G162400, Thecc.09G318600
   follows step 5, 3

Genes (13): Thecc.01G339500, Thecc.08G066400, Thecc.01G165800, Thecc.09G287600, Thecc.03G205900, Thecc.03G232500, Thecc.04G122100, Thecc.01G327400, Thecc.09G318700, Thecc.04G229200, Thecc.05G037400, Thecc.04G162400, Thecc.09G318600
